Pathway: Nitrotoluene degradation - Phytobacter ursingii
KEGG pathway kin00633
Organism: Phytobacter ursingii (Prokaryotes > Bacteria > Enterobacteria > Phytobacter)
Projected from a reference pathway through KEGG orthologs, so not all of it need apply to this organism.
Class: Metabolism > Xenobiotics biodegradation and metabolism

Reactions:
- Trinitrotoluene => 4-Hydroxylamino-2,6-dinitrotoluene. Trinitrotoluene + 2 NADPH + 2 H+ <=> 4-Hydroxylamino-2,6-dinitrotoluene + 2 NADP+ + H2O (R08014, EC 1.-.-.-). Catalysed by nitroreductase: AB182_16840; nitroreductase / dihydropteridine reductase: AB182_25510; N-ethylmaleimide reductase: AB182_10525, AB182_08315.
- 2,4-Diamino-6-nitrotoluene <=> 2,4-Diamino-6-hydroxylaminotoluene (R08034, EC 1.12.99.6). Catalysed by hydrogenase large subunit: AB182_29395; hydrogenase small subunit: AB182_29380.
- Trinitrotoluene => 4-Hydroxylamino-2,6-dinitrotoluene. Trinitrotoluene + 2 NADH + 2 H+ <=> 4-Hydroxylamino-2,6-dinitrotoluene + 2 NAD+ + H2O (R08017, EC 1.-.-.-). Catalysed by nitroreductase: AB182_16840; nitroreductase / dihydropteridine reductase: AB182_25510; N-ethylmaleimide reductase: AB182_10525, AB182_08315.
- Trinitrotoluene => 2-Hydroxylamino-4,6-dinitrotoluene. Trinitrotoluene + 2 NADH + 2 H+ <=> 2-Hydroxylamino-4,6-dinitrotoluene + 2 NAD+ + H2O (R08042, EC 1.-.-.-). Catalysed by nitroreductase: AB182_16840; nitroreductase / dihydropteridine reductase: AB182_25510; N-ethylmaleimide reductase: AB182_10525, AB182_08315.
